Organism: Marchantia polymorpha
Source: MapMan bin assignment (PLAZA 5.0)

Biotin subunit (1):
Mapoly0060s0013

Biotin carboxyl carrier subunit (2):
Mapoly0082s0078, Mapoly0086s0045

Regulatory subunit (2):
Mapoly0008s0014, Mapoly0008s0204

MapMan bin: Lipid metabolism > fatty acid biosynthesis > acetyl-CoA carboxylation > polymeric acetyl-CoA carboxylase complex > BC-BCCP-BADC subcomplex
Identifier: 5.1.3.2.3
Parent bin: Lipid metabolism > fatty acid biosynthesis > acetyl-CoA carboxylation > polymeric acetyl-CoA carboxylase complex
Child terms with annotated genes: Lipid metabolism > fatty acid biosynthesis > acetyl-CoA carboxylation > polymeric acetyl-CoA carboxylase complex > BC-BCCP-BADC subcomplex > biotin carboxylase subunit (BC) (1); Lipid metabolism > fatty acid biosynthesis > acetyl-CoA carboxylation > polymeric acetyl-CoA carboxylase complex > BC-BCCP-BADC subcomplex > biotin carboxyl carrier subunit (BCCP) (2); Lipid metabolism > fatty acid biosynthesis > acetyl-CoA carboxylation > polymeric acetyl-CoA carboxylase complex > BC-BCCP-BADC subcomplex > regulatory subunit (BADC) (2)
